FMN biosynthesis in Pyricularia oryzae 70-15

Class: Cofactor biosynthesis. Proteins placed by automatic annotation (unreviewed entries).

Sub-pathway: FMN from riboflavin (ATP route)
Step 1 of 1: riboflavin kinase (EC 2.7.1.26). Genes: MGG_07618 (G4N2M4)
  riboflavin + ATP = FMN + ADP + H(+) [RHEA:14357]
